# Nicotinate and nicotinamide metabolism - Tessaracoccus defluvii
KEGG pathway tdf00760
Organism: Tessaracoccus defluvii (Prokaryotes > Bacteria > Actinomycetota > Tessaracoccus)
Derived from the reference map by orthology, which does not show that the pathway is active here.
Class: Metabolism > Metabolism of cofactors and vitamins

NAD biosynthesis, aspartate => quinolinate => NAD (module M00115, partly present)
1) L-Aspartate => Iminoaspartate. Reaction R00481 or R07410 or R07407. No gene is listed for this step.
2) Iminoaspartate => Quinolinate. Quinolinate + 2 H2O + Orthophosphate <=> Iminoaspartate + Glycerone phosphate (R04292, EC 2.5.1.72). Catalysed by quinolinate synthase: nadA (H9L22_03895).
3) Quinolinate => Nicotinate D-ribonucleotide. Nicotinate D-ribonucleotide + Diphosphate + CO2 <=> Quinolinate + 5-Phospho-alpha-D-ribose 1-diphosphate (R03348, EC 2.4.2.19). Catalysed by nicotinate-nucleotide pyrophosphorylase (carboxylating): H9L22_03885.
4) Nicotinate D-ribonucleotide <=> Deamino-NAD+. ATP + Nicotinate D-ribonucleotide <=> Diphosphate + Deamino-NAD+ (R03005, EC 2.7.7.18). Catalysed by nicotinate-nucleotide adenylyltransferase: H9L22_03750.
5) Deamino-NAD+ => NAD+. ATP + Deamino-NAD+ + L-Glutamine + H2O <=> AMP + Diphosphate + NAD+ + L-Glutamate (R00257, EC 6.3.5.1). Catalysed by NAD+ synthase (glutamine-hydrolysing): H9L22_16200.

Further reactions
Succinate semialdehyde => Succinate. Succinate semialdehyde + NAD+ + H2O <=> Succinate + NADH + H+ (R00713, EC 1.2.1.16). Catalysed by succinate-semialdehyde dehydrogenase / glutarate-semialdehyde dehydrogenase: H9L22_03700.
Succinate semialdehyde => Succinate. Succinate semialdehyde + NADP+ + H2O <=> Succinate + NADPH + H+ (R00714, EC 1.2.1.16, 1.2.1.79). Catalysed by succinate-semialdehyde dehydrogenase / glutarate-semialdehyde dehydrogenase: H9L22_03700.
Nicotinate D-ribonucleotide <=> Nicotinate. Nicotinate D-ribonucleotide + Diphosphate + ADP + Orthophosphate <=> Nicotinate + 5-Phospho-alpha-D-ribose 1-diphosphate + ATP + H2O + H+ (R01724, EC 6.3.4.21). Catalysed by nicotinate phosphoribosyltransferase: H9L22_08455.
Nicotinate D-ribonucleotide => Nicotinate D-ribonucleoside. Nicotinate D-ribonucleotide + H2O <=> Nicotinate D-ribonucleoside + Orthophosphate (R03346, EC 3.1.3.5). Catalysed by 5'-nucleotidase: H9L22_12980, H9L22_17020.
Nicotinate D-ribonucleoside <=> Nicotinate. Nicotinate D-ribonucleoside + Orthophosphate <=> Nicotinate + alpha-D-Ribose 1-phosphate + H+ (R02295, EC 2.4.2.1). Catalysed by purine-nucleoside phosphorylase: H9L22_08690; purine-nucleoside phosphorylase: H9L22_01450.
Deamino-NAD+ => Nicotinate D-ribonucleotide. Deamino-NAD+ + H2O <=> AMP + Nicotinate D-ribonucleotide (R03004, EC 3.6.1.22). Catalysed by NAD+ diphosphatase: nudC (H9L22_05960).
Nicotinamide => Nicotinate. Nicotinamide + H2O <=> Nicotinate + Ammonia (R01268, EC 3.5.1.19). Catalysed by nicotinamidase/pyrazinamidase: H9L22_09395.
NAD+ => Nicotinamide D-ribonucleotide. NAD+ + H2O <=> AMP + Nicotinamide D-ribonucleotide (R00103, EC 3.6.1.22). Catalysed by NAD+ diphosphatase: nudC.
Nicotinamide D-ribonucleotide <=> NAD+. ATP + Nicotinamide D-ribonucleotide <=> Diphosphate + NAD+ (R00137, EC 2.7.7.18). Catalysed by nicotinate-nucleotide adenylyltransferase: H9L22_03750.
NAD+ => NADP+. ATP + NAD+ <=> ADP + NADP+ (R00104, EC 2.7.1.23). Catalysed by NAD+ kinase: H9L22_07135.
NAD+ => Nicotinamide. NAD+ + Histone N6-acetyl-L-lysine + H2O <=> Nicotinamide + Histone-L-lysine + O-Acetyl-ADP-ribose + H+ (R10633, EC 2.3.1.286). Catalysed by NAD-dependent protein deacetylase/lipoamidase: H9L22_15150.
NAD+ => Nicotinamide. NAD+ + Protein N6-acetyl-L-lysine + H2O <=> Nicotinamide + Protein lysine + O-Acetyl-ADP-ribose + H+ (R10634, EC 2.3.1.286). Catalysed by NAD-dependent protein deacetylase/lipoamidase: H9L22_15150.
NAD+ <=> NADP+. NADPH + NAD+ + H+ <=> NADP+ + NADH + H+ (R13176, EC 7.1.1.1). Catalysed by proton-translocating NAD(P)+ transhydrogenase subunit alpha: H9L22_00445; proton-translocating NAD(P)+ transhydrogenase subunit beta: pntB (H9L22_00450).
Nicotinamide D-ribonucleotide => Nicotinate D-ribonucleotide. Nicotinamide D-ribonucleotide + H2O <=> Nicotinate D-ribonucleotide + Ammonia (R02322, EC 3.5.1.42). Catalysed by nicotinamide-nucleotide amidase: H9L22_03950.
Nicotinamide D-ribonucleotide => Nicotinamide-beta-riboside. Nicotinamide D-ribonucleotide + H2O <=> Nicotinamide-beta-riboside + Orthophosphate (R02323, EC 3.1.3.5). Catalysed by 5'-nucleotidase: H9L22_12980, H9L22_17020.
Nicotinamide-beta-riboside <=> Nicotinamide. Nicotinamide-beta-riboside + Orthophosphate <=> Nicotinamide + alpha-D-Ribose 1-phosphate (R02294, EC 2.4.2.1). Catalysed by purine-nucleoside phosphorylase: H9L22_08690; purine-nucleoside phosphorylase: H9L22_01450.
